A KEGG organism pathway
Organism: Deinococcus peraridilitoris (Prokaryotes > Bacteria > Deinococcota > Deinococcus)
The steps and any description are KEGG's general ones. This genome's genes are matched to them by orthology.
Only part of this genome's gene assignments is listed here.

Reactions
* Catechol => 2-Hydroxymuconate semialdehyde. Catechol + Oxygen <=> 2-Hydroxymuconate semialdehyde (R00816, EC 1.13.11.2). Catalysed by catechol 2,3-dioxygenase: Deipe_1815, Deipe_3516.
* 3-Oxoadipyl-CoA => Succinyl-CoA + Acetyl-CoA. Succinyl-CoA + Acetyl-CoA <=> CoA + 3-Oxoadipyl-CoA (R00829, EC 2.3.1.16). Catalysed by acetyl-CoA acyltransferase: Deipe_3798.
* 2-Carboxy-2,5-dihydro-5-oxofuran-2-acetate <=> 2-Oxo-2,3-dihydrofuran-5-acetate. 2-Carboxy-2,5-dihydro-5-oxofuran-2-acetate <=> 2-Oxo-2,3-dihydrofuran-5-acetate + CO2 (R03470, EC 4.1.1.44). Catalysed by 4-carboxymuconolactone decarboxylase: Deipe_0317.
* 3-Oxopimeloyl-CoA => Glutaryl-CoA. 3-Oxopimeloyl-CoA + CoA <=> Glutaryl-CoA + Acetyl-CoA (R05586, EC 2.3.1.16). Catalysed by acetyl-CoA acyltransferase: Deipe_3798.
* Acetoacetyl-CoA => Acetyl-CoA. 2 Acetyl-CoA <=> CoA + Acetoacetyl-CoA (R00238, EC 2.3.1.16, 2.3.1.9). Catalysed by acetyl-CoA C-acetyltransferase: Deipe_0179, Deipe_1203; acetyl-CoA acyltransferase: Deipe_3798.
* 3-Sulfocatechol => 2-Hydroxymuconate. 3-Sulfocatechol + Oxygen + H2O <=> 2-Hydroxymuconate + Sulfite (R07795, EC 1.13.11.2). Catalysed by catechol 2,3-dioxygenase: Deipe_1815, Deipe_3516.

Name of this pathway: Benzoate degradation - Deinococcus peraridilitoris
KEGG pathway dpd00362
Class: Metabolism > Xenobiotics biodegradation and metabolism
